Organism: Alkaliphilus serpentinus. Proteins placed by automatic annotation (unreviewed entries).

Sub-pathway: alpha-ribazole from 5,6-dimethylbenzimidazole
Step 1 of 2: nicotinate-nucleotide--dimethylbenzimidazole phosphoribosyltransferase (EC 2.4.2.21). Genes: cobT (F8153_01935, A0A833HR42)
  5,6-dimethylbenzimidazole + nicotinate beta-D-ribonucleotide = alpha-ribazole 5'-phosphate + nicotinate + H(+) [RHEA:11196]

Pathway: alpha-ribazole biosynthesis (nucleoside biosynthesis) in Alkaliphilus serpentinus.
